# Cellular respiration > oxidative phosphorylation > cytochrome c reductase complex > peptidase component MPP heterodimer

Organism: Triticum aestivum
Source: MapMan bin assignment (PLAZA 5.0)

Cellular respiration > oxidative phosphorylation > cytochrome c reductase complex > peptidase component MPP heterodimer > subunit alpha (10):
LOC123077432 LOC123060373 LOC123080925 LOC123061967 TraesCS3A03G1216800 LOC123068904 LOC123140856 LOC123182686 LOC123070665 LOC123079079

Cellular respiration > oxidative phosphorylation > cytochrome c reductase complex > peptidase component MPP heterodimer > subunit beta (6):
- LOC123061741 (probable mitochondrial-processing peptidase subunit beta, mitochondrial)
- LOC123070376 (probable mitochondrial-processing peptidase subunit beta, mitochondrial)
- LOC123078833 (probable mitochondrial-processing peptidase subunit beta, mitochondrial)
- LOC123085064 (probable mitochondrial-processing peptidase subunit beta, mitochondrial)
- LOC123092990 (probable mitochondrial-processing peptidase subunit beta, mitochondrial)
- LOC123098263 (probable mitochondrial-processing peptidase subunit beta, mitochondrial)

Identifier: 2.4.3.3
Parent bin: Cellular respiration > oxidative phosphorylation > cytochrome c reductase complex
Child terms with annotated genes: Cellular respiration > oxidative phosphorylation > cytochrome c reductase complex > peptidase component MPP heterodimer > subunit alpha (10); Cellular respiration > oxidative phosphorylation > cytochrome c reductase complex > peptidase component MPP heterodimer > subunit beta (6)
